RNA biosynthesis > RNA polymerase III-dependent transcription > TFIIIc transcription factor complex > component TFC2/YY1
Oryza brachyantha, MapMan bin assignment (PLAZA 5.0)

Identifier: 15.4.4.2
Parent bin: RNA biosynthesis > RNA polymerase III-dependent transcription > TFIIIc transcription factor complex

Genes assigned to this bin (1):
- OB05G10490
